Chemokine signaling pathway - Cervus canadensis (wapiti)
KEGG pathway ccad04062
Organism: Cervus canadensis (wapiti) (Eukaryotes > Animals > Mammals > Artiodactyla)
The steps and any description are KEGG's general ones. This genome's genes are matched to them by orthology.
Class: Organismal Systems > Immune system

## Interactions and regulation (reference wiring, genes placed by orthology)
Key: -> activation, -| inhibition, => induced expression, =| repressed expression, --- binding, -+- dissociation, ..> indirect effect, -/- lost interaction, ... state change.
CXCL8 group (CXCL8, CXCL9, CXCL10, CXCL11, CXCL12, CXCL13, CXCL16, CXCL14, CX3CL1, CCL1, CCL17, CCL19, CCL20, CCL21, CCL22, CCL24, CCL25, CCL26, CCL27, CCL28, 122428192 [CXCL1_2_3], 122428375 [CXCL1_2_3], 122428376 [CXCL1_2_3], 122428458 [CXCL5_6], 122428213 [PPBP], 122428482 [IL8], 122428204 [PF4], 122449214 [CCL2], 122449577 [CCL3], 122449580 [CCL3], 122449589 [CCL3], 122449603 [CCL3], 122449596 [CCL4], 122449542 [CCL5], 122449176 [CCL8], 122449019 [CCL11], 122449544 [CCL15_23], 122449552 [CCL16], 122431773 [CCL27]) -> CXCR3 group (CXCR3, CXCR4, CXCR5, CXCR6, XCR1, CX3CR1, CCR8, CCR9, CCR4, CCR7, CCR2, CCR3, CCR10, 122426699 [CXCR2], 122426789 [CXCR1], 122434020 [CCR6], 122434205 [CCR6], 122425045 [CCR5], 122425048 [CCR1], 122425049 [CCR1]) (binding/association)
CXCR3 group -> JAK2/JAK3; GNAI2/GNAI3/GNAI1
CXCR3 group is linked to GNAQ (relation type not given)
JAK2/JAK3 -> STAT1 group (STAT1, STAT2, STAT3, 122441627 [STAT5B]) (phosphorylation)
GNAI2/GNAI3/GNAI1 -| ADCY1 group (ADCY1, ADCY2, ADCY3, ADCY4, ADCY5, ADCY6, ADCY7, ADCY8, ADCY9)
GNAI2/GNAI3/GNAI1 -> LYN group (LYN, HCK, FGR, SRC)
GNAI2/GNAI3/GNAI1 -+- GNB1 group (GNB1, GNB2, GNB3, GNB4, GNB5, GNG2, GNG3, GNG4, GNG5, GNG7, GNG8, GNG10, GNG11, GNG13, GNGT2, 122452408 [GNG5], 122453895 [GNG5])
ADCY1 group -> PRKACB/PRKACA via 3',5'-Cyclic AMP
GNB1 group -> PREX1; PIK3CA group (PIK3CA, PIK3CD, PIK3R3, PIK3R2, PIK3R1, 122445271 [PIK3CA_B_D]); PLCB3 group (PLCB3, PLCB2, PLCB1, PLCB4, PLCG1, PLCG2)
PIK3CA group -> HRAS group (HRAS, KRAS, NRAS, 122446047 [KRAS]); PRKCZ (indirect effect)
PIK3CA group -> AKT2/AKT3/AKT1; PREX1 via Phosphatidylinositol-3,4,5-trisphosphate
PIK3CA group -> ITK
PIK3CA group -> PTK2 (phosphorylation)
PRKCZ -> MAPK3/MAPK1/122447261 [ERK]
HRAS group -> RAF1/BRAF
RAF1/BRAF -> MAP2K1 (phosphorylation)
MAP2K1 -> MAPK3/MAPK1/122447261 [ERK] (phosphorylation)
PREX1 -> RAC1 group (RAC1, RAC2, RAC3, 122448567 [RAC1])
RAC1 group -> PAK1 (indirect effect)
AKT2/AKT3/AKT1 ..> CHUK/IKBKB/IKBKG (phosphorylation)
AKT2/AKT3/AKT1 -| GSK3A/GSK3B; FOXO3 (phosphorylation)
CHUK/IKBKB/IKBKG phosphorylates NFKBIA/NFKBIB
NFKBIA/NFKBIB -+- NFKB1/RELA
ITK -> VAV3/VAV1/VAV2
VAV3/VAV1/VAV2 -> RAC1 group; RHOA
VAV3/VAV1/VAV2 -> CDC42 (indirect effect)
CDC42 -> PAK1; WAS; the complex of PARD3/122451294 [PARD3] + PRKCZ + TIAM1
RHOA -> ROCK1/ROCK2
PTK2 -> PXN (phosphorylation)
PTK2 --- BCAR1
BCAR1 --- CRK/CRKL
PLCB3 group -> D-myo-Inositol 1,4,5-trisphosphate
PLCB3 group -> PRKCB/PRKCD via Diacylglycerol
PRKCB/PRKCD -> NCF1; PTK2B (indirect effect)
PTK2B -> the complex of PTK2 + CRK/CRKL + BCAR1 + PXN
LYN group -> SHC1/SHC3/SHC4; ITK
LYN group -> PIK3CA group; the complex of DOCK2 + ELMO1; PTK2B; PTK2 (phosphorylation)
LYN group is linked to PIK3CG/PIK3R5/PIK3R6 (relation type not given)
SHC1/SHC3/SHC4 --- GRB2
GRB2 --- SOS1/SOS2
SOS1/SOS2 -> HRAS group (indirect effect)
PIK3CG/PIK3R5/PIK3R6 is linked to Phosphatidylinositol-3,4,5-trisphosphate (relation type not given)
PIK3CG/PIK3R5/PIK3R6 is linked to ITK, PTK2, HRAS group and PRKCZ (relation type not given)
the complex of DOCK2 + ELMO1 -> RAC1 group
PTK2B --- PXN; CRK/CRKL
GNAQ is linked to PLCB3 group (relation type not given)
GRK7 group (GRK7, GRK1, GRK3, GRK2, GRK4, GRK6, GRK5) phosphorylates CXCR3 group
TIAM1 -> RAC1 group
ARRB2/ARRB1 --- CXCR3 group
Diacylglycerol -> RASGRP2 (indirect effect)
RASGRP2 -> RAP1A/RAP1B
RAP1A/RAP1B -> CDC42 (indirect effect)
Calcium cation -> RASGRP2 (indirect effect)
Calcium cation -> PRKCB/PRKCD

## Genes
GRK7 (122445344): rhodopsin kinase GRK7 [K00909; EC 2.7.11.14]
GRK1 (122447426): rhodopsin kinase GRK1 [K00909; EC 2.7.11.14]
GRK3 (122421867): beta-adrenergic receptor kinase 2 isoform X1 [K00910; EC 2.7.11.15]
GRK2 (122430520): beta-adrenergic receptor kinase 1 isoform X1 [K00910; EC 2.7.11.15]
PIK3CA (122444906): phosphatidylinositol 4,5-bisphosphate 3-kinase catalytic subunit alpha isoform [K00922; EC 2.7.1.153]
122445271: phosphatidylinositol 4 [K00922; EC 2.7.1.153]
PIK3CD (122451688): phosphatidylinositol 4,5-bisphosphate 3-kinase catalytic subunit delta isoform isoform X1 [K00922; EC 2.7.1.153]
PLCG1 (122448704): 1-phosphatidylinositol 4,5-bisphosphate phosphodiesterase gamma-1 [K01116; EC 3.1.4.11]
BAD (122430652): bcl2-associated agonist of cell death [K02158]
NFKB1 (122422050): nuclear factor NF-kappa-B p105 subunit isoform X1 [K02580]
NFKBIB (122420247): NF-kappa-B inhibitor beta [K02581]
PIK3R3 (122437038): phosphatidylinositol 3-kinase regulatory subunit gamma isoform X1 [K02649]
PIK3R2 (122440740): LOW QUALITY PROTEIN: phosphatidylinositol 3-kinase regulatory subunit beta [K02649]
PIK3R1 (122454626): phosphatidylinositol 3-kinase regulatory subunit alpha isoform X1 [K02649]
HRAS (122430591): GTPase HRas isoform X1 [K02833]
GSK3B (122445589): glycogen synthase kinase-3 beta isoform X1 [K03083; EC 2.7.11.26]
SOS1 (122441591): son of sevenless homolog 1 isoform X1 [K03099]
SOS2 (122443464): son of sevenless homolog 2 isoform X1 [K03099]
122426789: C-X-C chemokine receptor type 2-like [K04175]
122425048: C-C chemokine receptor type 1-like [K04176]
122425049: C-C chemokine receptor type 1 [K04176]
CCR2 (122425043): C-C chemokine receptor type 2 isoform X1 [K04177]
CCR3 (122425046): C-C chemokine receptor type 3 [K04178]
CCR4 (122425062): C-C chemokine receptor type 4 [K04179]
122425045: C-C chemokine receptor type 5 [K04180]
122434020: C-C chemokine receptor type 6-like [K04181]
122434205: C-C chemokine receptor type 6-like isoform X1 [K04181]
CCR7 (122442254): C-C chemokine receptor type 7 [K04182]
CCR8 (122424491): C-C chemokine receptor type 8 isoform X1 [K04183]
CCR9 (122424944): C-C chemokine receptor type 9 [K04184]
CCR10 (122441507): C-C chemokine receptor type 10 [K04185]
CXCR3 (122434653): C-X-C chemokine receptor type 3 isoform X1 [K04188]
CXCR4 (122453854): C-X-C chemokine receptor type 4 [K04189]
CXCR5 (122449410): C-X-C chemokine receptor type 5 [K04190]
CXCR6 (122424274): C-X-C chemokine receptor type 6 isoform X1 [K04191]
CX3CR1 (122424494): CX3C chemokine receptor 1 [K04192]
XCR1 (122425052): XC chemokine receptor 1 [K04193]
PARD3 (122448866): partitioning defective 3 homolog isoform X1 [K04237]
122451294: LOW QUALITY PROTEIN: partitioning defective 3 homolog [K04237]
PRKACB (122436774): cAMP-dependent protein kinase catalytic subunit beta isoform X1 [K04345; EC 2.7.11.11]
PRKACA (122440547): cAMP-dependent protein kinase catalytic subunit alpha [K04345; EC 2.7.11.11]
RAP1A (122436539): ras-related protein Rap-1A [K04353]
GRB2 (122436698): growth factor receptor-bound protein 2 [K04364]
BRAF (122438725): serine/threonine-protein kinase B-raf isoform X1 [K04365; EC 2.7.11.1]
RAF1 (122425059): RAF proto-oncogene serine/threonine-protein kinase isoform X1 [K04366; EC 2.7.11.1]
MAP2K1 (122443062): dual specificity mitogen-activated protein kinase kinase 1 isoform X1 [K04368; EC 2.7.12.2]
MAPK3 (122433033): mitogen-activated protein kinase 3 [K04371; EC 2.7.11.24]
122447261: mitogen-activated protein kinase 1-like [K04371; EC 2.7.11.24]
MAPK1 (122455309): mitogen-activated protein kinase 1 [K04371; EC 2.7.11.24]
RAC1 (122433321): ras-related C3 botulinum toxin substrate 1 isoform X1 [K04392]
122448567: ras-related C3 botulinum toxin substrate 1-like [K04392]
CDC42 (122426807): cell division control protein 42 homolog isoform X1 [K04393]
PAK1 (122430687): serine/threonine-protein kinase PAK 1 isoform X1 [K04409; EC 2.7.11.1]
CRK (122447839): adapter molecule crk isoform X1 [K04438]
CRKL (122455174): crk-like protein [K04438]
ARRB2 (122446398): beta-arrestin-2 isoform X1 [K04439]
ARRB1 (122449478): beta-arrestin-1 isoform X1 [K04439]
JAK2 (122452858): tyrosine-protein kinase JAK2 isoform X1 [K04447; EC 2.7.10.2]
AKT2 (122420500): RAC-beta serine/threonine-protein kinase [K04456; EC 2.7.11.1]
AKT3 (122452448): RAC-gamma serine/threonine-protein kinase isoform X1 [K04456; EC 2.7.11.1]
AKT1 (122455107): RAC-alpha serine/threonine-protein kinase [K04456; EC 2.7.11.1]
CHUK (122446045): inhibitor of nuclear factor kappa-B kinase subunit alpha isoform X1 [K04467; EC 2.7.11.10]
RHOA (122424963): transforming protein RhoA [K04513]
ROCK1 (122425883): rho-associated protein kinase 1 isoform X1 [K04514; EC 2.7.11.39]
GNB1 (122451650): guanine nucleotide-binding protein G(I)/G(S)/G(T) subunit beta-1 [K04536]
GNB2 (122432849): guanine nucleotide-binding protein G(I)/G(S)/G(T) subunit beta-2 [K04537]
GNB4 (122444905): guanine nucleotide-binding protein subunit beta-4 [K04538]
GNB5 (122443592): guanine nucleotide-binding protein subunit beta-5 [K04539]
GNG3 (122430600): guanine nucleotide-binding protein G(I)/G(S)/G(O) subunit gamma-3 [K04540]
GNG4 (122446614): guanine nucleotide-binding protein G(I)/G(S)/G(O) subunit gamma-4 [K04541]
GNG5 (122436768): guanine nucleotide-binding protein G(I)/G(S)/G(O) subunit gamma-5 [K04542]
122452408: guanine nucleotide-binding protein G(I)/G(S)/G(O) subunit gamma-5-like [K04542]
122453895: guanine nucleotide-binding protein G(I)/G(S)/G(O) subunit gamma-5-like [K04542]
GNG7 (122440215): guanine nucleotide-binding protein G(I)/G(S)/G(O) subunit gamma-7 [K04543]
GNG8 (122421672): guanine nucleotide-binding protein G(I)/G(S)/G(O) subunit gamma-8 isoform X1 [K04544]
GNG10 (122431738): guanine nucleotide-binding protein G(I)/G(S)/G(O) subunit gamma-10 isoform X1 [K04545]
GNG11 (122438100): guanine nucleotide-binding protein G(I)/G(S)/G(O) subunit gamma-11 [K04546]
GNG13 (122432790): guanine nucleotide-binding protein G(I)/G(S)/G(O) subunit gamma-13 isoform X1 [K04547]
GNGT2 (122443021): guanine nucleotide-binding protein G(I)/G(S)/G(O) subunit gamma-T2 [K04549]
GNAI2 (122424468): guanine nucleotide-binding protein G(I) subunit alpha-2 [K04630]
GNAI3 (122436579): guanine nucleotide-binding protein G(I) subunit alpha-3 [K04630]
GNAI1 (122438257): guanine nucleotide-binding protein G(I) subunit alpha-1 [K04630]
GNAQ (122453031): guanine nucleotide-binding protein G(q) subunit alpha [K04634]
STAT3 (122441604): signal transducer and activator of transcription 3 isoform X1 [K04692]
NFKBIA (122455294): NF-kappa-B inhibitor alpha [K04734]
RELA (122430633): transcription factor p65 isoform X1 [K04735]
122426699: C-X-C chemokine receptor type 2 isoform X1 [K05050]
122428204: platelet factor 4 [K05407]
122449577: C-C motif chemokine 3-like [K05408]
122449580: C-C motif chemokine 3-like [K05408]
122449589: C-C motif chemokine 3 [K05408]
122449603: WAP four-disulfide core domain protein 3-like isoform X1 [K05408]
CXCL9 (122428397): C-X-C motif chemokine 9 [K05416]
122428192: growth-regulated protein homolog beta-like [K05505]
122428375: growth-regulated protein homolog beta-like [K05505]
122428376: growth-regulated protein homolog beta [K05505]
122428458: C-X-C motif chemokine 6 [K05506]
CX3CL1 (122421062): fractalkine isoform X1 [K05508]
122449544: C-C motif chemokine 15/23 [K05511]
CCL19 (122432000): C-C motif chemokine 19 isoform X1 [K05512]
CCL28 (122454557): C-C motif chemokine 28 [K05513]
CCL1 (122449220): C-C motif chemokine 1 [K05514]
SRC (122448145): proto-oncogene tyrosine-protein kinase Src [K05704; EC 2.7.10.2]
PTK2 (122451056): focal adhesion kinase 1 isoform X1 [K05725; EC 2.7.10.2]
BCAR1 (122421110): breast cancer anti-estrogen resistance protein 1 isoform X1 [K05726]
VAV3 (122436609): guanine nucleotide exchange factor VAV3 [K05730]
VAV1 (122440314): proto-oncogene vav [K05730]
VAV2 (122442367): guanine nucleotide exchange factor VAV2 isoform X1 [K05730]
TIAM1 (122428727): rho guanine nucleotide exchange factor TIAM1 isoform X1 [K05731]
WAS (122434491): wiskott-Aldrich syndrome protein [K05747]
PXN (122422621): paxillin isoform X1 [K05760]
LYN (122451060): tyrosine-protein kinase Lyn isoform X1 [K05854; EC 2.7.10.2]
PLCB3 (122430651): 1-phosphatidylinositol 4,5-bisphosphate phosphodiesterase beta-3 isoform X1 [K05858; EC 3.1.4.11]
PLCB2 (122443383): 1-phosphatidylinositol 4,5-bisphosphate phosphodiesterase beta-2 isoform X1 [K05858; EC 3.1.4.11]
PLCB1 (122448380): 1-phosphatidylinositol 4,5-bisphosphate phosphodiesterase beta-1 isoform X1 [K05858; EC 3.1.4.11]
PLCB4 (122448381): 1-phosphatidylinositol 4,5-bisphosphate phosphodiesterase beta-4 isoform X1 [K05858; EC 3.1.4.11]
PLCG2 (122420118): 1-phosphatidylinositol 4,5-bisphosphate phosphodiesterase gamma-2 isoform X1 [K05859; EC 3.1.4.11]
PTK2B (122431820): protein-tyrosine kinase 2-beta isoform X1 [K05871; EC 2.7.10.2]
PRKCD (122424790): protein kinase C delta type [K06068; EC 2.7.11.13]
SHC1 (122432839): SHC-transforming protein 1 isoform X1 [K06279]
IKBKB (122432633): inhibitor of nuclear factor kappa-B kinase subunit beta isoform X1 [K07209; EC 2.7.11.10]
IKBKG (122434540): NF-kappa-B essential modulator isoform X1 [K07210]
ITK (122439634): tyrosine-protein kinase ITK\/TSK [K07363; EC 2.7.10.2]
GNB3 (122423970): guanine nucleotide-binding protein G(I)/G(S)/G(T) subunit beta-3 isoform X1 [K07825]
GNG2 (122443483): guanine nucleotide-binding protein G(I)/G(S)/G(O) subunit gamma-2 [K07826]
KRAS (122423876): GTPase KRas isoform X1 [K07827]
122446047: GTPase KRas [K07827]
NRAS (122435924): GTPase NRas [K07828]
RAP1B (122427076): ras-related protein Rap-1b [K07836]
RAC2 (122423661): ras-related C3 botulinum toxin substrate 2 [K07860]
RAC3 (122438676): ras-related C3 botulinum toxin substrate 3 [K07861]
NCF1 (122432985): neutrophil cytosol factor 1 isoform X1 [K08011]
ADCY1 (122438514): adenylate cyclase type 1 [K08041; EC 4.6.1.1]
ADCY2 (122454210): adenylate cyclase type 2 isoform X1 [K08042; EC 4.6.1.1]
ADCY3 (122441999): adenylate cyclase type 3 [K08043; EC 4.6.1.1]
ADCY4 (122443147): adenylate cyclase type 4 [K08044; EC 4.6.1.1]
ADCY5 (122444643): adenylate cyclase type 5 [K08045; EC 4.6.1.1]
ADCY6 (122427399): adenylate cyclase type 6 isoform X1 [K08046; EC 4.6.1.1]
ADCY7 (122421548): adenylate cyclase type 7 [K08047; EC 4.6.1.1]
ADCY8 (122451315): adenylate cyclase type 8 isoform X1 [K08048; EC 4.6.1.1]
ADCY9 (122432769): adenylate cyclase type 9 isoform X1 [K08049; EC 4.6.1.1]
GRK4 (122428099): G protein-coupled receptor kinase 4 isoform X1 [K08291; EC 2.7.11.16]
GRK6 (122440033): G protein-coupled receptor kinase 6 isoform X1 [K08291; EC 2.7.11.16]
GRK5 (122445871): G protein-coupled receptor kinase 5 isoform X1 [K08291; EC 2.7.11.16]
GSK3A (122420194): glycogen synthase kinase-3 alpha isoform X1 [K08822; EC 2.7.11.26]
FGR (122426870): tyrosine-protein kinase Fgr [K08891; EC 2.7.10.2]
HCK (122448276): tyrosine-protein kinase HCK [K08893; EC 2.7.10.2]
FOXO3 (122422901): forkhead box protein O3 isoform X1 [K09408]
122428213: platelet basic protein [K10029]
CXCL8 (122428451): interleukin-8 [K10030]
122428482: C-X-C motif chemokine 15-like isoform X1 [K10030]
CXCL12 (122446291): stromal cell-derived factor 1 isoform X1 [K10031]
CXCL13 (122428187): C-X-C motif chemokine 13 [K10032]
CXCL14 (122439899): C-X-C motif chemokine 14 [K10033]
CXCL16 (122446404): C-X-C motif chemokine 16 [K10035]
JAK3 (122440727): tyrosine-protein kinase JAK3 isoform X1 [K11218; EC 2.7.10.2]
STAT1 (122426277): signal transducer and activator of transcription 1-alpha/beta [K11220]
STAT2 (122427313): signal transducer and activator of transcription 2 [K11221]
122441627: signal transducer and activator of transcription 5B isoform X1 [K11224]
RASGRP2 (122430799): RAS guanyl-releasing protein 2 isoform X1 [K12361]
PREX1 (122448818): phosphatidylinositol-3,4,5-trisphosphate-dependent Rac exchanger 1 protein [K12365]
ELMO1 (122438380): engulfment and cell motility protein 1 isoform X1 [K12366]
DOCK2 (122454347): dedicator of cytokinesis protein 2 [K12367]
122449542: C-C motif chemokine 5 [K12499]
CXCL10 (122428400): C-X-C motif chemokine 10 [K12671]
CXCL11 (122428398): C-X-C motif chemokine 11 [K12672]
122449596: C-C motif chemokine 4 [K12964]
CCL25 (122440338): C-C motif chemokine 25 [K13072]
122449214: C-C motif chemokine 2 [K14624]
CCL20 (122426481): C-C motif chemokine 20 isoform X1 [K14625]
CCL21 (122432001): C-C motif chemokine 21 [K16062]
122449176: C-C motif chemokine 8 [K16596]
122449019: C-C motif chemokine 11 [K16597]
CCL27 (122431772): C-C motif chemokine 27 [K16598]
122431773: C-C motif chemokine 27 [K16598]
ROCK2 (122442064): rho-associated protein kinase 2 isoform X1 [K17388; EC 2.7.11.39]
SHC3 (122431762): SHC-transforming protein 3 isoform X1 [K17448]
SHC4 (122443633): SHC-transforming protein 4 [K17449]
PRKCZ (122452072): protein kinase C zeta type isoform X1 [K18952; EC 2.7.11.13]
PRKCB (122433081): protein kinase C beta type isoform X1 [K19662; EC 2.7.11.13]
CCL17 (122421537): C-C motif chemokine 17 [K21083]
122449552: C-C motif chemokine 16 [K21093]
CCL22 (122420916): C-C motif chemokine 22 [K21095]
CCL26 (122433135): C-C motif chemokine 26 [K21096]
CCL24 (122433148): C-C motif chemokine 24 [K21097]
PIK3CG (122438308): phosphatidylinositol 4,5-bisphosphate 3-kinase catalytic subunit gamma isoform [K21289; EC 2.7.1.153]
PIK3R5 (122445310): phosphoinositide 3-kinase regulatory subunit 5 isoform X1 [K21290]
PIK3R6 (122445331): phosphoinositide 3-kinase regulatory subunit 6 isoform X1 [K21290]
